Glutathione metabolism in Chryseobacterium taklimakanense

Class: Sulfur metabolism. Proteins placed by automatic annotation (unreviewed entries).

Member: glutathione gamma-glutamate hydrolase (EC 3.4.19.13); gamma-glutamyltransferase (EC 2.3.2.2). Genes: ggt (SAMEA4412677_00055, A0A239WCV2)
  an S-substituted glutathione + H2O = an S-substituted L-cysteinylglycine + L-glutamate [RHEA:59468]
  an N-terminal (5-L-glutamyl)-[peptide] + an alpha-amino acid = 5-L-glutamyl amino acid + an N-terminal L-alpha-aminoacyl-[peptide] [RHEA:23904]
  glutathione + H2O = L-cysteinylglycine + L-glutamate [RHEA:28807]
